L-serine biosynthesis in Saccharomonospora viridis DSM 43017

Class: Amino-acid biosynthesis. Proteins placed by automatic annotation (unreviewed entries).

Sub-pathway: L-serine from 3-phospho-D-glycerate
Step 1 of 3: phosphoglycerate dehydrogenase (EC 1.1.1.95); 2-oxoglutarate reductase (EC 1.1.1.399). Genes: Svir_08910 (C7MXE2)
  (2R)-3-phosphoglycerate + NAD(+) = 3-phosphooxypyruvate + NADH + H(+) [RHEA:12641]
  (R)-2-hydroxyglutarate + NAD(+) = 2-oxoglutarate + NADH + H(+) [RHEA:49612]
Step 2 of 3: phosphoserine transaminase (EC 2.6.1.52). Genes: serC (Svir_33860, C7N0E8)
  O-phospho-L-serine + 2-oxoglutarate = 3-phosphooxypyruvate + L-glutamate [RHEA:14329]
  4-(phosphooxy)-L-threonine + 2-oxoglutarate = (R)-3-hydroxy-2-oxo-4-phosphooxybutanoate + L-glutamate [RHEA:16573]
Step 3 of 3: phosphoserine phosphatase (EC 3.1.3.3). Genes: Svir_29300 (C7MWZ1)
  O-phospho-L-serine + H2O = L-serine + phosphate [RHEA:21208]
  O-phospho-D-serine + H2O = D-serine + phosphate [RHEA:24873]
